DUMP biosynthesis in Antrodiella citrinella

Class: Pyrimidine metabolism. Proteins placed by automatic annotation (unreviewed entries).

Sub-pathway: dUMP from dCTP (dUTP route)
Step 2 of 2: dUTP diphosphatase (EC 3.6.1.23). Genes: EUX98_g510 (A0A4S4N3K2)
  dUTP + H2O = dUMP + diphosphate + H(+) [RHEA:10248]
